One subsystem of EMBL GEMs Cycloclasticus pugetii PS 1, a genome-scale metabolic model of Cycloclasticus pugetii PS 1: 7 reactions and 5 genes.
The model file names no subsystems; reactions are grouped by the subsystem or pathway that their identifiers have in BiGG, VMH, KEGG or MetaCyc, so a group may be only a fragment of its pathway.

reaction | equation | compartment | EC | gene rule | PMID
Allantoinase | Allantoin + H2O => Allantoate + H+ | cytosol | 3.5.2.5 | - | -
Cyanate aminohydrolase | Cyanate + 3 H+ + Bicarbonate => 2 CO2 + Ammonium | cytosol | 4.2.1.104 | WP_015005615.1 | -
GLYCL 2 | CO2 + 5,10-Methylenetetrahydrofolate + NADH + Ammonium => Glycine + NAD+ + 5,6,7,8-Tetrahydrofolate | cytosol | 2.1.2.10 | WP_015006759.1 | -
Nitrous oxide reductase (nadh) | H+ + Nitrous oxide + NADH => H2O + NAD+ + Nitrogen | cytosol | 1.7.99.6 | WP_020162084.1 | -
Ferredoxin-nitrate reductase | 2 H+ + Nitrate + 2 Reduced ferredoxin => H2O + Nitrite + 2 Oxidized ferredoxin | cytosol | 1.7.7.2 | WP_015005624.1 | -
Nitrite Reductase (Ubiquinole-8, periplasm) | 3 Ubiquinol-8 [cytosol] + 2 H+ [periplasm] + Nitrite [periplasm] => 3 Ubiquinone-8 [cytosol] + 2 H2O [periplasm] + Ammonium [periplasm] | several | - | - | -
Ureidoglycolate hydrolase | 2 H+ + H2O + (-)-Ureidoglycolate => CO2 + Glyoxylate + 2 Ammonium | cytosol | 3.5.3.19 | WP_015006319.1 | -

Genes: WP_015005615.1, WP_015006759.1, WP_020162084.1, WP_015005624.1, WP_015006319.1

Subsystem: Nitrogen metabolism